Nitrogen metabolism - Kosakonia oryzae
KEGG pathway kor00910
Organism: Kosakonia oryzae (Prokaryotes > Bacteria > Enterobacteria > Kosakonia)
The steps and any description are KEGG's general ones. This genome's genes are matched to them by orthology.
Class: Metabolism > Energy metabolism

The biological process of the nitrogen cycle is a complex interplay among different microorganisms catalyzing different reactions, where nitrogen is found in various oxidation states ranging from +5 in nitrate to -3 in ammonia. The core nitrogen cycle involves four reduction pathways and two oxidation pathways. Nitrogen fixation is the process of reducing atmospheric molecular nitrogen to ammonia, a biologically useful reduced form incorporated into amino acids and other vital compounds. The ability of fixing atmospheric nitrogen by the nitrogenase enzyme complex is present in restricted prokaryotes (diazotrophs). The other reduction pathways are assimilatory nitrate reduction and dissimilatory nitrate reduction both for conversion to ammonia, and denitrification. Denitrification is a respiration in which nitrate or nitrite is reduced as a terminal electron acceptor under low oxygen or anoxic conditions, producing gaseous nitrogen compounds (N2, NO and N2O) to the atmosphere. The two oxidation pathways are nitrification and anaerobic ammonium oxidation (anammox). Nitrification is the oxidation of ammonia (NH3) with oxygen into nitrite followed by the oxidation of nitrite into nitrate. The first step is performed by ammonia-oxidizing microorganisms (e.g., Nitrosomonas and Nitrosococcus) and the second step by nitrite-oxidizing microorganisms (e.g., Nitrobacter). Anammox is a biochemical process of oxidizing ammonium (NH4+) into dinitrogen gas (N2) using nitrite as an electron acceptor. It occurs in the anammoxosome, a membrane bound compartment inside the cytoplasm, of anammox bacteria (e.g., Planctomycetes).

## Dissimilatory nitrate reduction, nitrate => ammonia (module M00530, complete in this genome)
(1) Nitrate => Nitrite. Nitrite + Acceptor + H2O <=> Nitrate + Reduced acceptor (R00798, EC 1.7.99.-). Catalysed by nitrate reductase / nitrite oxidoreductase, alpha subunit: AWR26_11625; nitrate reductase / nitrite oxidoreductase, beta subunit: narH (AWR26_11630); nitrate reductase gamma subunit: narI (AWR26_11640). Alternatively: Nitrate + Hydroquinone <=> Nitrite + Quinone + H2O (R09497, EC 1.7.5.1). Catalysed by nitrate reductase / nitrite oxidoreductase, alpha subunit: AWR26_11625; nitrate reductase / nitrite oxidoreductase, beta subunit: narH; nitrate reductase gamma subunit: narI.
(2) Nitrite => Ammonia. Ammonia + 3 NAD+ + 2 H2O <=> Nitrite + 3 NADH + 3 H+ (R00787, EC 1.7.1.15, 1.7.1.4). Catalysed by nitrite reductase [NAD(P)H]: nirD (AWR26_05210); nitrite reductase (NADH) large subunit: AWR26_01855; nitrite reductase (NADH) small subunit: nirD (AWR26_01850).

## Further reactions
Nitrogen => Ammonia. 16 ATP + Nitrogen + 8 Reduced ferredoxin + 8 H+ + 16 H2O <=> 16 Orthophosphate + 16 ADP + 8 Oxidized ferredoxin + 2 Ammonia + Hydrogen (R05185, EC 1.18.6.1). Catalysed by nitrogenase delta subunit: anfG (AWR26_10970); nitrogenase molybdenum-iron protein alpha chain: anfD (AWR26_10965), nifD (AWR26_13285); nitrogenase iron protein NifH: AWR26_10960, nifH (AWR26_13280); nitrogenase molybdenum-iron protein beta chain: anfK (AWR26_10975), nifK (AWR26_13290).
Nitrite => Ammonia. Ammonia + 3 NADP+ + 2 H2O <=> Nitrite + 3 NADPH + 3 H+ (R00789, EC 1.7.1.4). Catalysed by nitrite reductase [NAD(P)H]: nirD.
Carbamoyl phosphate => Carbamate. ATP + Carbamate <=> ADP + Carbamoyl phosphate (R01395, EC 2.7.2.2). Catalysed by carbamate kinase: arcC (AWR26_22420).
Ammonia => L-Glutamine. ATP + L-Glutamate + Ammonia <=> ADP + Orthophosphate + L-Glutamine (R00253, EC 6.3.1.2). Catalysed by glutamine synthetase: glnA (AWR26_25990).
L-Glutamate <=> Ammonia. L-Glutamate + NADP+ + H2O <=> 2-Oxoglutarate + Ammonia + NADPH + H+ (R00248, EC 1.4.1.13, 1.4.1.4). Catalysed by glutamate dehydrogenase (NADP+): gdhA (AWR26_14910); glutamate synthase (NADPH) large chain: gltB (AWR26_02515); glutamate synthase (NADPH) small chain: AWR26_02510.
L-Glutamine => L-Glutamate. 2 L-Glutamate + NADP+ <=> L-Glutamine + 2-Oxoglutarate + NADPH + H+ (R00114, EC 1.4.1.13). Catalysed by glutamate synthase (NADPH) large chain: gltB; glutamate synthase (NADPH) small chain: AWR26_02510.
CO2 => HCO3-. HCO3- + H+ <=> CO2 + H2O (R10092, EC 4.2.1.1). Catalysed by carbonic anhydrase: AWR26_19905, can (AWR26_20840).
Hydroxylamine => Ammonia. Ammonia + NAD+ + H2O <=> Hydroxylamine + NADH + H+ (R00143, EC 1.7.99.1). Catalysed by hydroxylamine reductase: hcp (AWR26_16625).

## Other genes on the map
AWR26_11620: NarK family nitrate/nitrite MFS transporter [K02575]
AWR26_05195: ABC transporter substrate-binding protein [K15576]
ntrB (AWR26_05200): nitrate ABC transporter permease [K15577]
AWR26_05205: ABC transporter ATP-binding protein [K15578; EC 7.3.2.4]

## Modules complete in this genome
Dissimilatory nitrate reduction, nitrate => ammonia (M00530)
Nitrogen fixation, nitrogen => ammonia (M00175)
